MapMan bin: Protein homeostasis > ubiquitin-proteasome system > ubiquitin-fold protein conjugation > UFM conjugation > ubiquitin-fold protein (UFM)
Species: Oryza sativa Japonica Group
Database: MapMan bin assignment (MapMan store resource 541)
Identifier: 19.2.2.6.1
Parent bin: Protein homeostasis > ubiquitin-proteasome system > ubiquitin-fold protein conjugation > UFM conjugation

Genes assigned to this bin (1):
- LOC4324551 (ubiquitin-fold modifier 1-like)
